Responses to stimuli: biotic stimuli and stresses

Organism: Vigna angularis
Source: Plant Reactome R-VAN-9612650; GO: response to stimulus (GO:0050896)

Inferred computationally, by protein orthology, from the curated rice pathway; names of forms and residue numbers follow that pathway's proteins.

Contains the pathways:
- Recognition of fungal and bacterial pathogens and immunity response

Members (sub-pathways included) (11): LOC108319633, LOC108334236, LOC108342725, LOC108343270, LR48_Vigan02g166900, LR48_Vigan07g035200, LR48_Vigan07g045200, LR48_Vigan07g045300, LR48_Vigan09g012300, LR48_Vigan10g012700, LR48_Vigan238s002600